Pathway: Pentose phosphate pathway - Clinocottus analis (woolly sculpin)
KEGG pathway cana00030
Organism: Clinocottus analis (woolly sculpin) (Eukaryotes > Animals > Fishes > other Teleostei)
Derived from the reference map by orthology, which does not show that the pathway is active here.
Class: Metabolism > Carbohydrate metabolism

## Pentose phosphate pathway (Pentose phosphate cycle) (module M00004, complete in this genome)
Step 1: beta-D-Glucose 6-phosphate => D-Glucono-1,5-lactone 6-phosphate. beta-D-Glucose 6-phosphate + NADP+ <=> D-Glucono-1,5-lactone 6-phosphate + NADPH + H+ (R02736, EC 1.1.1.363, 1.1.1.49). Catalysed by hexose-6-phosphate dehydrogenase: h6pd (137796477).
Step 2: D-Glucono-1,5-lactone 6-phosphate => 6-Phospho-D-gluconate. D-Glucono-1,5-lactone 6-phosphate + H2O <=> 6-Phospho-D-gluconate (R02035, EC 3.1.1.31). Catalysed by 6-phosphogluconolactonase: pgls (137786806); hexose-6-phosphate dehydrogenase: h6pd.
Step 3: 6-Phospho-D-gluconate => D-Ribulose 5-phosphate. 6-Phospho-D-gluconate + NADP+ <=> D-Ribulose 5-phosphate + CO2 + NADPH + H+ (R01528, EC 1.1.1.44). Catalysed by 6-phosphogluconate dehydrogenase: pgd (137800342). Alternatively: 6-Phospho-D-gluconate + NAD+ <=> D-Ribulose 5-phosphate + CO2 + NADH + H+ (R10221, EC 1.1.1.343). Catalysed by 6-phosphogluconate dehydrogenase: pgd.
Step 4: D-Ribulose 5-phosphate <=> D-Xylulose 5-phosphate (R01529, EC 5.1.3.1). Catalysed by ribulose-phosphate 3-epimerase: rpe (137782877).
Step 5: From the product of step 3: D-Ribulose 5-phosphate <=> D-Ribose 5-phosphate. D-Ribose 5-phosphate <=> D-Ribulose 5-phosphate (R01056, EC 5.3.1.6). Catalysed by ribose 5-phosphate isomerase A: rpia (137788199).
Step 6: D-Ribose 5-phosphate + D-Xylulose 5-phosphate <=> Sedoheptulose 7-phosphate + D-Glyceraldehyde 3-phosphate. Sedoheptulose 7-phosphate + D-Glyceraldehyde 3-phosphate <=> D-Ribose 5-phosphate + D-Xylulose 5-phosphate (R01641, EC 2.2.1.1). Catalysed by transketolase: tkta (137796919), tktb (137799848), 137800356.
Step 7: Sedoheptulose 7-phosphate + D-Glyceraldehyde 3-phosphate <=> D-Erythrose 4-phosphate + D-Fructose 6-phosphate (R08575, EC 2.2.1.2). Catalysed by transaldolase: taldo1 (137793965).
Step 8: D-Erythrose 4-phosphate + D-Xylulose 5-phosphate <=> D-Fructose 6-phosphate + D-Glyceraldehyde 3-phosphate. D-Fructose 6-phosphate + D-Glyceraldehyde 3-phosphate <=> D-Erythrose 4-phosphate + D-Xylulose 5-phosphate (R01067, EC 2.2.1.1). Catalysed by transketolase: tkta, tktb, 137800356.
Step 9: D-Fructose 6-phosphate <=> alpha-D-Glucose 6-phosphate. alpha-D-Glucose 6-phosphate <=> D-Fructose 6-phosphate (R13199, EC 5.3.1.9). Catalysed by glucose-6-phosphate isomerase: gpib (137786884), gpia (137799700).
Step 10: alpha-D-Glucose 6-phosphate <=> beta-D-Glucose 6-phosphate (R02739, EC 5.3.1.9). Catalysed by glucose-6-phosphate isomerase: gpib, gpia.

## Further reactions
  D-Fructose 6-phosphate => D-Fructose 1,6-bisphosphate. ATP + D-Fructose 6-phosphate <=> ADP + D-Fructose 1,6-bisphosphate (R00756, EC 2.7.1.11). Catalysed by 6-phosphofructokinase 1: 137779225, pfkla (137782648), pfkpa (137788465), pfkmb (137795872), pfkma (137800690).
  D-Fructose 1,6-bisphosphate <=> D-Glyceraldehyde 3-phosphate. D-Fructose 1,6-bisphosphate <=> Glycerone phosphate + D-Glyceraldehyde 3-phosphate (R01068, EC 4.1.2.13). Catalysed by fructose-bisphosphate aldolase, class I: aldob (137788542), aldoab (137789490), aldoca (137790304), 137799043, aldocb (137802251).
  D-Ribose 5-phosphate <=> 5-Phospho-alpha-D-ribose 1-diphosphate. ATP + D-Ribose 5-phosphate <=> AMP + 5-Phospho-alpha-D-ribose 1-diphosphate (R01049, EC 2.7.6.1). Catalysed by ribose-phosphate pyrophosphokinase: 137794025.
  D-Fructose 1,6-bisphosphate => D-Fructose 6-phosphate. D-Fructose 1,6-bisphosphate + H2O <=> D-Fructose 6-phosphate + Orthophosphate (R00762, EC 3.1.3.11). Catalysed by fructose-1,6-bisphosphatase I: fbp2 (137779232), 137783627, fbp1a (137805254).
  alpha-D-Glucose 6-phosphate <=> beta-D-Fructose 6-phosphate (R02740, EC 5.3.1.9). Catalysed by glucose-6-phosphate isomerase: gpib, gpia.
  D-Gluconic acid => 6-Phospho-D-gluconate. ATP + D-Gluconic acid <=> ADP + 6-Phospho-D-gluconate (R01737, EC 2.7.1.12). Catalysed by gluconokinase: 137779071.
  D-Glycerate => 2-Phospho-D-glycerate. D-Glycerate + ATP <=> 2-Phospho-D-glycerate + ADP (R08572, EC 2.7.1.165). Catalysed by glycerate 2-kinase: glyctk (137795946).
  D-Glucono-1,5-lactone => D-Gluconic acid. D-Glucono-1,5-lactone + H2O <=> D-Gluconic acid (R01519, EC 3.1.1.17). Catalysed by gluconolactonase: rgn (137794099).
  D-Ribose <=> D-Ribose 5-phosphate. ATP + D-Ribose <=> ADP + D-Ribose 5-phosphate (R01051, EC 2.7.1.15). Catalysed by ribokinase: rbks (137787746).
  alpha-D-Ribose 1-phosphate <=> D-Ribose 5-phosphate (R01057, EC 5.4.2.2, 5.4.2.7). Catalysed by phosphoglucomutase: 137780727, pgm1 (137793447); phosphoglucomutase / phosphopentomutase: pgm2 (137794985).
  Sedoheptulose => Sedoheptulose 7-phosphate. ATP + Sedoheptulose <=> ADP + Sedoheptulose 7-phosphate (R01844, EC 2.7.1.14). Catalysed by sedoheptulokinase: shpk (137803122).
  2-Deoxy-D-ribose 1-phosphate <=> 2-Deoxy-D-ribose 5-phosphate (R02749, EC 5.4.2.7). Catalysed by phosphoglucomutase / phosphopentomutase: pgm2.
  2-Deoxy-D-ribose 5-phosphate <=> D-Glyceraldehyde 3-phosphate. 2-Deoxy-D-ribose 5-phosphate <=> D-Glyceraldehyde 3-phosphate + Acetaldehyde (R01066, EC 4.1.2.4). Catalysed by deoxyribose-phosphate aldolase: dera (137791905).
  Deoxyribose <=> 2-Deoxy-D-ribose 5-phosphate. 2-Deoxy-D-ribose 5-phosphate + ADP <=> Deoxyribose + ATP (R02750, EC 2.7.1.15). Catalysed by ribokinase: rbks.

## Modules complete in this genome
  Pentose phosphate pathway (Pentose phosphate cycle) (M00004)
  PRPP biosynthesis, ribose-5P => PRPP (M00005)
  Pentose phosphate pathway, oxidative phase, glucose-6P => ribulose-5P (M00006)
  Pentose phosphate pathway, non-oxidative phase, fructose-6P => ribose-5P (M00007)
